Organism: Musa acuminata
Source: MapMan bin assignment (PLAZA 5.0)

Genes assigned to this bin (2):
- Ma01_g07230
- Ma03_g16540

MapMan bin: External stimuli response > temperature > heat response > cytosolic chaperone (Hsp101)
Identifier: 26.4.2.3
Parent bin: External stimuli response > temperature > heat response
